1206729.4 (emmamglass/ProbioticsAndWomensHealth): Lysine degradation
Organism: Nocardia exalbida NBRC 100660
6 reactions and 20 genes.
The model file names no subsystems; reactions are grouped by the subsystem or pathway that their identifiers have in BiGG, VMH, KEGG or MetaCyc, so a group may be only a fragment of its pathway.
Gene identifiers with a prefix, such as nno:NONO_c74950, appear to be sequence matches in KEGG and can belong to other species.

- 5-Oxopentanoate + H2O + NAD <=> Glutarate + NADH + 2 H+ in the cytosol. glutarate-semialdehyde:NAD+ oxidoreductase (EC 1.2.1.20), encoded by nno:NONO_c74950 or noz:DMB37_01115 or noz:DMB37_00310 or nbr:O3I_027170 or noz:DMB37_25045 or rha:RHA1_ro03944 or ntp:CRH09_25830 or psuu:Psuf_046540 or hdl:HALDL1_15620 or noz:DMB37_16505 or mtem:GCE86_20185.
- 2,5-Diaminohexanoate + H2O + NAD <=> 2-Amino-5-oxohexanoate + NADH + NH3 + H+ in the cytosol. 2,5-Diaminohexanoate:NAD+ oxidoreductase (deaminating) (EC 1.4.1.12), encoded by mxe:MYXE_03370 or fre:Franean1_4318 or nbr:O3I_025645 or nno:NONO_c20290 or noz:DMB37_39180 or mdu:MDUV_00200.
- H2O + NADP + 2,5-Diaminohexanoate <=> NADPH + NH3 + H+ + 2-Amino-5-oxohexanoate in the cytosol. 2,5-Diaminohexanoate:NADP+ oxidoreductase (deaminating) (EC 1.4.1.12), encoded by mxe:MYXE_03370 or fre:Franean1_4318 or nbr:O3I_025645 or nno:NONO_c20290 or noz:DMB37_39180 or mdu:MDUV_00200.
- NADPH + O2 + L-Lysine => N6-Hydroxy-L-lysine + H2O + NADP in the cytosol. L-lysine 6-monooxygenase (NADPH) (EC 1.14.13.59), encoded by spoi:IMCC21906_00377.
- Acetyl-CoA + N6-Hydroxy-L-lysine => N6-Acetyl-N6-hydroxylysine + CoA in the cytosol. Acetyl-CoA:N6-hydroxy-L-lysine 6-acetyltransferase (EC 2.3.1.102), encoded by spoi:IMCC21906_00380.
- L-Pipecolate + NADP <=> delta1-Piperideine-2-carboxylate + NADPH + H+ in the cytosol. L-Pipecolate:NADP+ 2-oxidoreductase (EC 1.5.1.1, 1.5.1.21), encoded by rok:RAK1035_2604.

Genes: nno:NONO_c74950, noz:DMB37_01115, noz:DMB37_00310, nbr:O3I_027170, noz:DMB37_25045, rha:RHA1_ro03944, ntp:CRH09_25830, psuu:Psuf_046540, hdl:HALDL1_15620, noz:DMB37_16505, mtem:GCE86_20185, mxe:MYXE_03370, fre:Franean1_4318, nbr:O3I_025645, nno:NONO_c20290, noz:DMB37_39180, mdu:MDUV_00200, spoi:IMCC21906_00377, rok:RAK1035_2604, spoi:IMCC21906_00380